MapMan bin: Vesicle trafficking > post-Golgi trafficking > clathrin coated vesicle (CCV) machinery > TPLATE cargo co-adaptor complex > component EH
Species: Zoysia japonica ssp. nagirizaki
Database: MapMan bin assignment (PLAZA 5.0)
Identifier: 22.3.1.7.7
Parent bin: Vesicle trafficking > post-Golgi trafficking > clathrin coated vesicle (CCV) machinery > TPLATE cargo co-adaptor complex

Genes assigned to this bin (4):
- Zjn_sc00003.1.g13570.1.am.mkhc
- Zjn_sc00068.1.g03650.1.sm.mkhc
- Zjn_sc00008.1.g00240.1.sm.mkhc
- Zjn_sc00002.1.g15700.1.sm.mkhc
